Organism: Oryza sativa Japonica Group
Source: MapMan bin assignment (MapMan store resource 541)

Genes assigned to this bin (2):
- LOC4325198 (tryptophan aminotransferase-related protein 2-like)
- LOC4337930 (tryptophan aminotransferase-related protein 1-like)

MapMan bin: Phytohormone action > auxin > biosynthesis > indole-3-pyruvic acid (IPyA) pathway > tryptophan aminotransferase
Identifier: 11.2.1.1.1
Parent bin: Phytohormone action > auxin > biosynthesis > indole-3-pyruvic acid (IPyA) pathway
